Organism: Bagarius yarrelli. Proteins placed by automatic annotation (unreviewed entries).

Member: NADP-retinol dehydrogenase (EC 1.1.1.300). Genes: Baya_5295 (A0A556TWD1)
  all-trans-retinol + NADP(+) = all-trans-retinal + NADPH + H(+) [RHEA:25033]

Pathway: retinol metabolism (cofactor metabolism) in Bagarius yarrelli.
